Organism: Oceanirhabdus W0125-5, genome GCF_027938815.1 (Clostridia); 9 of 12 orthologous groups of one pathway present.

- ModA, ABC-type molybdate transport system, periplasmic component (COG0725): OW730_RS03560 (WP_271227717.1, 269 aa)
- ModB, ABC-type molybdate transport system, permease component (COG4149): OW730_RS03550 (WP_271227715.1, 259 aa)
- ModC, ABC-type molybdate transport system, ATPase component (COG4148): OW730_RS03555 (WP_271227716.1, 211 aa)
- MoaA, GTP 3',8-cyclase MoaA (COG2896; EC 4.1.99.22): OW730_RS12390 (WP_271229325.1, 319 aa), OW730_RS22585 (WP_271226309.1, 305 aa)
  GTP + AH2 + S-adenosyl-L-methionine = (8S)-3',8-cyclo-7,8-dihydroguanosine 5'-triphosphate + 5'-deoxyadenosine + L-methionine + A + H(+)
- MoaC, Molybdenum cofactor biosynthesis enzyme MoaC (COG0315; EC 4.6.1.17): OW730_RS12395 (WP_271229561.1, 159 aa)
  (8S)-3',8-cyclo-7,8-dihydroguanosine 5'-triphosphate = cyclic pyranopterin phosphate + diphosphate
- MoaD, Molybdopterin synthase sulfur carrier subunit MoaD (COG1977; EC 2.8.1.12): OW730_RS12420 (WP_271229330.1, 74 aa)
  2 [molybdopterin-synthase sulfur-carrier protein]-C-terminal-Gly-aminoethanethioate + cyclic pyranopterin phosphate + H2O = molybdopterin + 2 [molybdopterin-synthase sulfur-carrier protein]-C-terminal Gly-Gly + 2 H(+)
- ThiF, Molybdopterin biosynthesis adenylyltransferase (COG0476; EC 2.7.7.80): OW730_RS12425 (WP_271229562.1, 226 aa), OW730_RS17795 (WP_271225398.1, 278 aa)
  [molybdopterin-synthase sulfur-carrier protein]-C-terminal Gly-Gly + ATP + H(+) = [molybdopterin-synthase sulfur-carrier protein]-C-terminal Gly-Gly-AMP + diphosphate
- MoeA, Molybdopterin Mo-transferase (COG0303; EC 2.10.1.1): OW730_RS03545 (WP_271227714.1, 339 aa), OW730_RS12380 (WP_271229323.1, 409 aa), OW730_RS12385 (WP_271229324.1, 636 aa)
  adenylyl-molybdopterin + molybdate = Mo-molybdopterin + AMP + H(+)
- MoaB, Molybdopterin adenylyltransferase MoaB/MogA (COG0521; EC 2.7.7.75): OW730_RS12375 (WP_271229322.1, 163 aa)
  molybdopterin + ATP + H(+) = adenylyl-molybdopterin + diphosphate
Not found in this genome: MoaE (COG0314), MobA (COG0746), MobB (COG1763)

Pathway or system: Molybdopterin biosynthesis.
